Organism: Allosphingosinicella ginsenosidimutans. Proteins placed by automatic annotation (unreviewed entries).

Sub-pathway: dUMP from dCTP (dUTP route)
Step 1 of 2: dCTP deaminase (EC 3.5.4.13). Genes: dcd (FRZ32_01620, A0A5C6TQH2)
  dCTP + H2O + H(+) = dUTP + NH4(+) [RHEA:22680]
Step 2 of 2: dUTP diphosphatase (EC 3.6.1.23). Genes: dut (FRZ32_12180, A0A5C6TW07)
  dUTP + H2O = dUMP + diphosphate + H(+) [RHEA:10248]

Pathway: dUMP biosynthesis (pyrimidine metabolism) in Allosphingosinicella ginsenosidimutans.
